Cell wall biosynthesis in Clostridium scindens ATCC 35704
Subsystem of AGORA2 Clostridium scindens ATCC 35704, a genome-scale metabolic model of Clostridium scindens ATCC 35704, version 2.01. It holds 25 reactions and 17 genes.

- Acetyl-CoA + D-Glucosamine 1-phosphate → N-Acetyl-D-glucosamine 1-phosphate + CoA + H+ in the cytosol. glucosamine-1-phosphate N-acetyltransferase (EC 2.3.1.157), encoded by 411468.9.1807_4_5.peg.
- ATP + Ammonium + Undecaprenyl-diphospho-N-acetylmuramoyl-(N-acetylglucosamine)-L-alanyl-D-glutamyl-L-lysyl-D-alanyl-D-alanine → ADP + H+ + phosphate + Undecaprenyl-diphospho-N-acetylmuramoyl-(N-acetylglucosamine)-L-alanyl-D-glutaminyl-L-lysyl-D-alanyl-D-alanine in the cytosol. glutamine synthetase (uaaAgld) (EC 6.3.1.2), encoded by 411468.9.peg.3518.
- Glycerol 3-phosphate + fa6coa,Iso-C16:0 CoA Isohexadecanoyl-CoA ⇌ 1-hexadecanoyl-sn-glycerol 3-phosphate + CoA in the cytosol. Hexadecanoyl(palmitoyl)-glycerol-3-phosphate O-acyltransferase, encoded by 411468.9.peg.1317 and 411468.9.peg.1379.
- D-Glucosamine 1-phosphate ⇌ D-Glucosamine 6-phosphate in the cytosol. phosphoglucosamine mutase (EC 5.4.2.10), encoded by 411468.9.782_3.peg.
- Glycerol 3-phosphate + Stearoyl-CoA (n-C18:0CoA) → 1-octadecanoyl-sn-glycerol 3-phosphate + CoA in the cytosol. Stearoyl-glycerol-3-phosphate O-acyltransferase, encoded by 411468.9.peg.1317 and 411468.9.peg.1379.
- Glycerol 3-phosphate + Tetradecanoyl-CoA (n-C14:0CoA) ⇌ 1-tetradecanoyl-sn-glycerol 3-phosphate + CoA in the cytosol. Tetradecanoyl-CoA(myristoyl)-glycerol-3-phosphate O-acyltransferase, encoded by 411468.9.peg.1317 and 411468.9.peg.1379.
- dTDP-4-dehydro-6-deoxy-alpha-D-glucose(2-) → dTDP-4-dehydro-6-deoxy-L-mannose(2-) in the cytosol. DTDP-4-Dehydrorhamnose 3, 5-Epimerase (EC 5.1.3.13), encoded by 411468.9.peg.883.
- H2O + 30 UDP-N-acetyl-D-galactosamine(2-) + 30 UDPglucose ⇌ minor teichoic acid (acetylgalactosamine glucose phosphate, n=30) + 30 UDP + 30 UMP in the cytosol. Minor teichoic acid synthesis (n=30), no gene assigned.
- Peptidoglycan polymer (n-1 subunits) + Prenol-45n teichoic acid-alanine substituted ⇌ glycerol teichoic acid (n=45), linked, D-ala substituted + Undecaprenyl phosphate in the cytosol. Teichoic acid D-alanine substituted export, encoded by 411468.9.peg.363 or 411468.9.peg.657.
- UDP-N-acetylmuramoyl-L-alanyl-gamma-D-glutamyl-L-lysyl-D-alanyl-D-alanine + Undecaprenyl phosphate → Undecaprenyl-diphospho-N-acetylmuramoyl-L-alanyl-gamma-D-glutamyl-L-lysyl-D-alanyl-D-alanine + UMP in the cytosol. phospho-N-acetylmuramoyl-pentapeptide-transferase (gamma-glutamate) (EC 2.7.8.13), encoded by 411468.9.peg.284.
- Undecaprenyl-diphospho-N-acetylmuramoyl-L-alanyl-gamma-D-glutamyl-L-lysyl-D-alanyl-D-alanine + UDP-N-acetyl-alpha-D-glucosamine(2-) → H+ + Undecaprenyl-diphospho-N-acetylmuramoyl-(N-acetylglucosamine)-L-alanyl-gamma-D-glutamyl-L-lysyl-D-alanyl-D-alanine + UDP in the cytosol. UDP-N-acetylglucosamine-N-acetylmuramyl-(pentapeptide)pyrophosphoryl-undecaprenol N-acetylglucosamine transferase (EC 2.4.1.227), encoded by 411468.9.peg.2698.
- ATP + Ammonium + Undecaprenyl-diphospho-N-acetylmuramoyl-(N-acetylglucosamine)-L-alanyl-gamma-D-glutamyl-L-lysyl-D-alanyl-D-alanine → ADP + H+ + phosphate + Undecaprenyl-diphospho-N-acetylmuramoyl-(N-acetylglucosamine)-L-alanyl-D-isoglutaminyl-L-lysyl-D-alanyl-D-alanine in the cytosol. glutamine synthetase (uaaGgla) (EC 6.3.1.2), encoded by 411468.9.peg.3518.
- Undecaprenyl phosphate + UDP-N-acetylmuramoyl-L-alanyl-D-glutamyl-meso-2,6-diaminopimeloyl-D-alanyl-D-alanine → Undecaprenyl-diphospho-N-acetylmuramoyl-L-alanyl-D-glutamyl-meso-2,6-diaminopimeloyl-D-alanyl-D-alanine + UMP in the cytosol. phospho-N-acetylmuramoyl-pentapeptide-transferase (meso-2,6-diaminopimelate) (EC 2.7.8.13), encoded by 411468.9.peg.284.
- UDP-N-acetyl-alpha-D-glucosamine(2-) + Undecaprenyl-diphospho-N-acetylmuramoyl-L-alanyl-D-glutamyl-meso-2,6-diaminopimeloyl-D-alanyl-D-alanine → H+ + Undecaprenyl-diphospho-N-acetylmuramoyl-(N-acetylglucosamine)-L-ala-D-glu-meso-2,6-diaminopimeloyl-D-ala-D-ala + UDP in the cytosol. UDP-N-acetylglucosamine-N-acetylmuramyl-(pentapeptide)pyrophosphoryl-undecaprenol N-acetylglucosamine transferase (EC 2.4.1.227), encoded by 411468.9.peg.2698.
- ATP + Ammonium + Undecaprenyl-diphospho-N-acetylmuramoyl-(N-acetylglucosamine)-L-ala-D-glu-meso-2,6-diaminopimeloyl-D-ala-D-ala → ADP + H+ + phosphate + Undecaprenyl-diphospho-N-acetylmuramoyl-(N-acetylglucosamine)-L-alanyl-D-glutaminyl-meso-2,6-diaminopimeloyl-D-alanyl-D-alanine in the cytosol. glutamine synthetase (uaagmda) (EC 6.3.1.2), encoded by 411468.9.peg.3518.
- Peptidoglycan polymer (n-1 subunits) + H+ + Undecaprenyl-diphospho-N-acetylmuramoyl-(N-acetylglucosamine)-L-ala-D-glu-meso-2,6-diaminopimeloyl-D-ala-D-ala → Peptidoglycan polymer (n subunits) + CO2 + Undecaprenyl diphosphate in the cytosol. Peptidoglycan subunit synthesis, encoded by 411468.9.peg.3347.
- H2O + Undecaprenyl diphosphate → H+ + phosphate + Undecaprenyl phosphate in the cytosol. undecaprenyl-diphosphatase (EC 3.6.1.27), encoded by 411468.9.peg.2338.
- Peptidoglycan polymer (n-1 subunits) + Prenol-45n teichoic acid-glucose substituted ⇌ glycerol teichoic acid (n=45), linked, glucose substituted + Undecaprenyl phosphate in the cytosol. Teichoic acid glucose substituted export, encoded by 411468.9.peg.363 or 411468.9.peg.657.
- Peptidoglycan polymer (n-1 subunits) + Prenol-45n teichoic acid ⇌ glycerol teichoic acid (n=45), linked, unsubstituted + Undecaprenyl phosphate in the cytosol. Teichoic acid unsubstituted export, encoded by 411468.9.peg.363 or 411468.9.peg.657.
- H+ + NADPH + UDP-N-acetyl-3-O-(1-carboxyvinyl)-D-glucosamine → NADP+ + UDP-N-acetylmuramate in the cytosol. UDP-N-acetylenolpyruvoylglucosamine reductase (EC 1.1.1.158), encoded by 411468.9.peg.2584.
- L-alanine + ATP + UDP-N-acetylmuramate → ADP + H+ + phosphate + UDP-N-acetylmuramoyl-L-alanine in the cytosol. UDP-N-acetylmuramoyl-L-alanine synthetase (EC 6.3.2.8), encoded by 411468.9.peg.2230.
- ATP + D-Glutamate + UDP-N-acetylmuramoyl-L-alanine → ADP + H+ + phosphate + UDP-N-acetylmuramoyl-L-alanyl-D-glutamate in the cytosol. UDP-N-acetylmuramoyl-L-alanyl-D-glutamate synthetase (EC 6.3.2.9), encoded by 411468.9.peg.285.
- meso-2,6-Diaminoheptanedioate + ATP + UDP-N-acetylmuramoyl-L-alanyl-D-glutamate → ADP + H+ + phosphate + UDP-N-acetylmuramoyl-L-alanyl-D-gamma-glutamyl-meso-2,6-diaminopimelate in the cytosol. UDP-N-acetylmuramoyl-L-alanyl-D-glutamyl-meso-2,6-diaminopimelate synthetase (EC 6.3.2.13), encoded by 411468.9.peg.679.
- D-Alanyl-D-alanine + ATP + UDP-N-acetylmuramoyl-L-alanyl-D-gamma-glutamyl-meso-2,6-diaminopimelate → ADP + H+ + phosphate + UDP-N-acetylmuramoyl-L-alanyl-D-glutamyl-meso-2,6-diaminopimeloyl-D-alanyl-D-alanine in the cytosol. UDP-N-acetylmuramoyl-L-alanyl-D-glutamyl-meso-2,6-diaminopimeloyl-D-alanyl-D-alanine synthetase (EC 6.3.2.15), encoded by 411468.9.peg.2919.
- Farnesyl diphosphate + 8 Isopentenyl diphosphate → 8 Diphosphate + Undecaprenyl diphosphate in the cytosol. Undecaprenyl diphosphate synthase (EC 2.5.1.31), no gene assigned.